Toluene degradation - Nocardia yamanashiensis
KEGG pathway nya00623
Organism: Nocardia yamanashiensis (Prokaryotes > Bacteria > Actinomycetota > Nocardia)
Derived from the reference map by orthology, which does not show that the pathway is active here.
Class: Metabolism > Xenobiotics biodegradation and metabolism

Reactions:
  Benzyl alcohol => Benzaldehyde. Benzyl alcohol + NAD+ <=> Benzaldehyde + NADH + H+ (R01763, EC 1.1.1.90). Catalysed by aryl-alcohol dehydrogenase: LTV02_25315.
  3-Chloro-2-methyldienelactone => 3-Chloro-2-methylmaleylacetate. 3-Chloro-2-methyldienelactone + H2O <=> 3-Chloro-2-methylmaleylacetate (R09220, EC 3.1.1.45). Catalysed by carboxymethylenebutenolidase: LTV02_36765, LTV02_38005, LTV02_05720, LTV02_30490.
  2-Chloro-5-methyl-cis-dienelactone => 2-Chloro-5-methylmaleylacetate. 2-Chloro-5-methyl-cis-dienelactone + H2O <=> 2-Chloro-5-methylmaleylacetate (R09222, EC 3.1.1.45). Catalysed by carboxymethylenebutenolidase: LTV02_36765, LTV02_38005, LTV02_05720, LTV02_30490.
